Organism: Peronospora effusa. Proteins placed by automatic annotation (unreviewed entries).

Sub-pathway: CDP-diacylglycerol from sn-glycerol 3-phosphate
Step 3 of 3: phosphatidate cytidylyltransferase (EC 2.7.7.41). Genes: DD238_008531 (A0A3M6V7G1), DD238_001657 (A0A3M6VH51), DD238_004871 (A0A3M6VJN9)
  a 1,2-diacyl-sn-glycero-3-phosphate + CTP + H(+) = a CDP-1,2-diacyl-sn-glycerol + diphosphate [RHEA:16229]

Not placed at a step:
Other members. Genes: DD238_007928 (A0A3M6VAA3)

Pathway: CDP-diacylglycerol biosynthesis (phospholipid metabolism) in Peronospora effusa.
